Organism: Manihot esculenta
Source: MapMan bin assignment (MapMan store resource 540)

Genes assigned to this bin (2):
- LOC110620392 (uncharacterized LOC110620392)
- LOC110622113 (uncharacterized LOC110622113)

MapMan bin: Multi-process regulation > calcium-dependent signalling > SnRK2-interacting calcium sensor activities > SCSsister-clade calcium sensor
Identifier: 27.8.3.2
Parent bin: Multi-process regulation > calcium-dependent signalling > SnRK2-interacting calcium sensor activities
